Lelliottia_amnigena_S30_bc30__testmultiplegenomes_RAST_fbamodel_SEED_model (TheMEMOLab/SalmonMicrobialGenomeAtlas_SMGA): Reactions with no subsystem (part 1 of 4)
Organism: Lelliottia amnigena
377 reactions and 308 genes.

- FADH2 + Ubiquinone-8 → FAD + H+ + Ubiquinol-8 in the cytosol_0. succinate dehyrdogenase, encoded by Lelliottia_amnigena_S30_bc30__testmultiplegenomes.RAST.CDS.877 or Lelliottia_amnigena_S30_bc30__testmultiplegenomes.RAST.CDS.876.
- L-Lactate + Ubiquinone-8 → Pyruvate + Ubiquinol-8 in the cytosol_0. lactate oxidation (EC 1.1.2.3), encoded by Lelliottia_amnigena_S30_bc30__testmultiplegenomes.RAST.CDS.4657 or Lelliottia_amnigena_S30_bc30__testmultiplegenomes.RAST.CDS.1980.
- Pyruvate + UTP → UDP + Phosphoenolpyruvate + H+ in the cytosol_0. UTP pyruvate 2 O phosphotransferase (EC 2.7.1.40), encoded by Lelliottia_amnigena_S30_bc30__testmultiplegenomes.RAST.CDS.279 or Lelliottia_amnigena_S30_bc30__testmultiplegenomes.RAST.CDS.4117.
- Pyruvate + CTP → Phosphoenolpyruvate + H+ + CDP in the cytosol_0. CTP pyruvate 2 O phosphotransferase (EC 2.7.1.40), encoded by Lelliottia_amnigena_S30_bc30__testmultiplegenomes.RAST.CDS.4117 or Lelliottia_amnigena_S30_bc30__testmultiplegenomes.RAST.CDS.279.
- CDP + glutaredoxin (reduced) ⇌ H2O + dCDP + glutaredoxin (oxidized) in the cytosol_0. ribonucleoside-diphosphate reductase (CDP) (glutaredoxin), encoded by Lelliottia_amnigena_S30_bc30__testmultiplegenomes.RAST.CDS.746 or Lelliottia_amnigena_S30_bc30__testmultiplegenomes.RAST.CDS.520.
- ADP + glutaredoxin (reduced) ⇌ H2O + dADP + glutaredoxin (oxidized) in the cytosol_0. ribonucleoside-diphosphate reductase (ADP) (glutaredoxin), encoded by Lelliottia_amnigena_S30_bc30__testmultiplegenomes.RAST.CDS.520 or Lelliottia_amnigena_S30_bc30__testmultiplegenomes.RAST.CDS.746.
- H+ + dATP + GMP ⇌ GDP + dADP in the cytosol_0. guanylate kinase (GMP:dATP), encoded by Lelliottia_amnigena_S30_bc30__testmultiplegenomes.RAST.CDS.2020.
- UDP + glutaredoxin (reduced) ⇌ H2O + dUDP + glutaredoxin (oxidized) in the cytosol_0. ribonucleoside-diphosphate reductase (UDP) (glutaredoxin), encoded by Lelliottia_amnigena_S30_bc30__testmultiplegenomes.RAST.CDS.520 or Lelliottia_amnigena_S30_bc30__testmultiplegenomes.RAST.CDS.1985 or Lelliottia_amnigena_S30_bc30__testmultiplegenomes.RAST.CDS.746.
- 3-phosphoadenylylsulfate + glutaredoxin (reduced) ⇌ Adenosine 3-5-bisphosphate + H+ + Sulfite + glutaredoxin (oxidized) in the cytosol_0. phosphoadenylyl-sulfate reductase (glutaredoxin) (EC 1.8.4.8), encoded by Lelliottia_amnigena_S30_bc30__testmultiplegenomes.RAST.CDS.1985 or Lelliottia_amnigena_S30_bc30__testmultiplegenomes.RAST.CDS.520 or Lelliottia_amnigena_S30_bc30__testmultiplegenomes.RAST.CDS.746.
- H2O + Adenosine 3-5-bisphosphate → Phosphate + AMP in the cytosol_0. Adenosine 3 5 bisphosphate 3 phosphohydrolase (EC 3.1.3.7), encoded by Lelliottia_amnigena_S30_bc30__testmultiplegenomes.RAST.CDS.1697.
- GDP + glutaredoxin (reduced) ⇌ H2O + dGDP + glutaredoxin (oxidized) in the cytosol_0. ribonucleoside-diphosphate reductase (GDP) (glutaredoxin), encoded by Lelliottia_amnigena_S30_bc30__testmultiplegenomes.RAST.CDS.1985.
- Citrate → Acetate + Oxaloacetate in the cytosol_0. citrate oxaloacetate lyase forming acetate from the pro S carboxymethyl group of citrate (EC 4.1.3.6), encoded by Lelliottia_amnigena_S30_bc30__testmultiplegenomes.RAST.CDS.2993 or Lelliottia_amnigena_S30_bc30__testmultiplegenomes.RAST.CDS.2992 or Lelliottia_amnigena_S30_bc30__testmultiplegenomes.RAST.CDS.2994.
- NADH + H+ + d-biotin d-sulfoxide → H2O + NAD + BIOT in the cytosol_0. Biotin sulfoxide reductase, encoded by (Lelliottia_amnigena_S30_bc30__testmultiplegenomes.RAST.CDS.1934 or Lelliottia_amnigena_S30_bc30__testmultiplegenomes.RAST.CDS.1933) or (Lelliottia_amnigena_S30_bc30__testmultiplegenomes.RAST.CDS.1933 or Lelliottia_amnigena_S30_bc30__testmultiplegenomes.RAST.CDS.1934) or (Lelliottia_amnigena_S30_bc30__testmultiplegenomes.RAST.CDS.1933 or Lelliottia_amnigena_S30_bc30__testmultiplegenomes.RAST.CDS.1934).
- 0.0250106 Bactoprenyl diphosphate + 0.00280616 S-Adenosyl-L-methionine + 0.00280616 K+ + 0.200831 L-Aspartate + 0.0761465 L-Cysteine + 0.00280616 Spermidine + 0.00280616 Heme + 0.0841036 CTP + 0.0311453 phosphatidylethanolamine dioctadecanoyl + 0.00280616 Pyridoxal phosphate + 0.00280616 Cl- + 0.0908319 UTP + 0.0151231 dATP + 0.211073 L-Threonine + 0.246697 L-Arginine + 40.1102 ATP + 0.0250106 Peptidoglycan polymer (n subunits) + 0.200831 L-Asparagine + 0.00280616 Mn2+ + 0.00280616 2-Demethylmenaquinone 8 + 0.00280616 Zn2+ + 0.0792636 L-Histidine + 0.0311453 Stearoylcardiolipin (B. subtilis) + 0.219088 L-Glutamine + 0.127801 L-Methionine + 0.154519 L-Phenylalanine + 0.00280616 NADP + 0.00280616 Menaquinone 8 + 0.00280616 fe3 + 0.00280616 TPP + 0.0472019 L-Tryptophan + 0.00280616 CoA + 0.0250106 core oligosaccharide lipid A + 0.00280616 Ca2+ + 0.352233 L-Valine + 0.179456 L-Serine + 0.135407 GTP + 0.00280616 FMN + 0.184355 L-Proline + 0.00280616 UDP-N-acetylglucosamine + 0.00280616 Co2+ + 0.427934 L-Alanine + 0.00280616 10-Formyltetrahydrofolate + 0.0311453 Phosphatidylglycerol dioctadecanoyl + 0.00280616 Cu2+ + 0.00280616 BIOT + RNA transcription + 0.00280616 5-Methyltetrahydrofolate + 0.00280616 FAD + 0.00280616 GSH + 0.241799 L-Isoleucine + 0.375389 L-Leucine + 0.00280616 Fe2+ + 0.00280616 Siroheme + DNA replication + 0.120677 L-Tyrosine + 0.219088 L-Glutamate + 0.50987 Glycine + 0.00280616 Riboflavin + 0.00280616 NAD + 0.0169173 dGTP + 0.0151231 TTP + 0.00280616 Putrescine + 0.00280616 Mg + 0.00280616 Sulfate + 0.00280616 Calomide + 0.00280616 Ubiquinone-8 + 0.00280616 Tetrahydrofolate + 0.285438 L-Lysine + 0.0169173 dCTP + Protein biosynthesis + 0.00280616 ACP + 35.5403 H2O → 0.00280616 Dimethylbenzimidazole + 40 H+ + 0.00280616 Cobinamide + 0.484599 PPi + 0.00280616 apo-ACP + 39.9972 Phosphate + 0.0250106 Peptidoglycan polymer (n-1 subunits) + 40 ADP + Biomass in the cytosol_0. GramNegativeBiomass auto biomass, no gene assigned.
- Undecaprenyl-diphospho-N-acetylmuramoyl--N-acetylglucosamine-L-ala-D-glu-meso-2-6-diaminopimeloyl-D-ala-D-ala + Peptidoglycan polymer (n-1 subunits) ⇌ Bactoprenyl diphosphate + Peptidoglycan polymer (n subunits) in the cytosol_0. Peptidoglycan subunit synthesis, encoded by Lelliottia_amnigena_S30_bc30__testmultiplegenomes.RAST.CDS.2529 or Lelliottia_amnigena_S30_bc30__testmultiplegenomes.RAST.CDS.1367 or Lelliottia_amnigena_S30_bc30__testmultiplegenomes.RAST.CDS.2530.
- NAD + 3-Hydroxyisobutyrate ⇌ NADH + H+ + 3-Oxo-2-methylpropanoate in the cytosol_0. 3-Hydroxy-2-methylpropanoate:NAD+ oxidoreductase (EC 1.1.1.31), encoded by Lelliottia_amnigena_S30_bc30__testmultiplegenomes.RAST.CDS.2365 or Lelliottia_amnigena_S30_bc30__testmultiplegenomes.RAST.CDS.3558.
- NAD + Dihydrolipoamide ⇌ NADH + H+ + Lipoamide in the cytosol_0. Dihydrolipoamide:NAD+ oxidoreductase (EC 1.8.1.4), encoded by Lelliottia_amnigena_S30_bc30__testmultiplegenomes.RAST.CDS.1394 or Lelliottia_amnigena_S30_bc30__testmultiplegenomes.RAST.CDS.1394.
- NADP + Protein dithiol ⇌ NADPH + H+ + Protein disulfide in the cytosol_0. protein dithiol NADP plus oxidoreductase (EC 1.8.1.8), encoded by Lelliottia_amnigena_S30_bc30__testmultiplegenomes.RAST.CDS.1768.
- ATP + CoA + fa6 → PPi + AMP + fa6coa in the cytosol_0. FACOAL160(ISO) (EC 6.2.1.3), encoded by Lelliottia_amnigena_S30_bc30__testmultiplegenomes.RAST.CDS.4168 or Lelliottia_amnigena_S30_bc30__testmultiplegenomes.RAST.CDS.190.
- Glycerol-3-phosphate + fa6coa → CoA + 1-isohexadecanoyl-sn-glycerol 3-phosphate in the cytosol_0. isohexadecanoyl-glycerol-3-phosphate O-acyltransferase (EC 2.3.1.15), encoded by Lelliottia_amnigena_S30_bc30__testmultiplegenomes.RAST.CDS.1851.
- CoA + Myristoyl-ACP ⇌ Myristoyl-CoA + ACP in the cytosol_0. Acyl carrier protein acetyltransferase, encoded by Lelliottia_amnigena_S30_bc30__testmultiplegenomes.RAST.CDS.487 or Lelliottia_amnigena_S30_bc30__testmultiplegenomes.RAST.CDS.2569 or Lelliottia_amnigena_S30_bc30__testmultiplegenomes.RAST.CDS.488.
- H2O + Myristoyl-CoA → CoA + H+ + Myristic acid in the cytosol_0. myristoyl CoA hydrolase (EC 3.1.2.2), encoded by Lelliottia_amnigena_S30_bc30__testmultiplegenomes.RAST.CDS.1169.
- H2O + 2-Acyl-sn-glycero-3-phosphoethanolamine tetradecanoyl ⇌ H+ + Glycerophosphoethanolamine + Myristic acid in the cytosol_0. Lysophospholipase L2 (2-acylglycerophosphoethanolamine, n-C14:0) (EC 3.1.1.5), encoded by Lelliottia_amnigena_S30_bc30__testmultiplegenomes.RAST.CDS.2341 or Lelliottia_amnigena_S30_bc30__testmultiplegenomes.RAST.CDS.2342.
- H2O + 1-Acyl-sn-glycero-3-phosphoethanolamine hexadec-9-enoyl ⇌ H+ + Glycerophosphoethanolamine + hexadecenoate in the cytosol_0. Lysophospholipase L1 (2-acylglycerophosphoethanolamine, n-C16:1) (periplasm) (EC 3.1.1.5), encoded by Lelliottia_amnigena_S30_bc30__testmultiplegenomes.RAST.CDS.2342 or Lelliottia_amnigena_S30_bc30__testmultiplegenomes.RAST.CDS.2341.
- H2O + 2-Acyl-sn-glycero-3-phosphoethanolamine dodecanoyl ⇌ H+ + Glycerophosphoethanolamine + ddca in the cytosol_0. Lysophospholipase L2 (2-acylglycerophosphoethanolamine, n-C12:0) (EC 3.1.1.5), encoded by Lelliottia_amnigena_S30_bc30__testmultiplegenomes.RAST.CDS.2341 or Lelliottia_amnigena_S30_bc30__testmultiplegenomes.RAST.CDS.2342.
- H2O + 2-Acyl-sn-glycero-3-phosphoethanolamine (n-C16:0) ⇌ H+ + Palmitate + Glycerophosphoethanolamine in the cytosol_0. Lysophospholipase L2 (2-acylglycerophosphoethanolamine, n-C16:0) (EC 3.1.1.5), encoded by Lelliottia_amnigena_S30_bc30__testmultiplegenomes.RAST.CDS.2341 or Lelliottia_amnigena_S30_bc30__testmultiplegenomes.RAST.CDS.2342.
- H2O + 1-hexadecanoyl-sn-glycerol 3-phosphate ⇌ 2 H+ + Glycerol-3-phosphate + Palmitate in the cytosol_0. Lysophospholipase L1 (2-acylglycerophosphotidate, n-C16:0) (periplasm) (EC 3.1.1.5), encoded by Lelliottia_amnigena_S30_bc30__testmultiplegenomes.RAST.CDS.2342 or Lelliottia_amnigena_S30_bc30__testmultiplegenomes.RAST.CDS.2341.
- Glycerol-3-phosphate + Menaquinone 8 → Glycerone-phosphate + Menaquinol 8 in the cytosol_0. glycerol-3-phosphate dehydrogenase (menaquinone-8) (EC 1.1.99.5), encoded by Lelliottia_amnigena_S30_bc30__testmultiplegenomes.RAST.CDS.2496 or (Lelliottia_amnigena_S30_bc30__testmultiplegenomes.RAST.CDS.3642 and Lelliottia_amnigena_S30_bc30__testmultiplegenomes.RAST.CDS.3641).
- H2O + Glycerone-phosphate → Phosphate + Glycerone in the cytosol_0. Glycerone phosphate phosphohydrolase (alkaline optimum) (EC 3.1.3.1, 3.1.3.2), encoded by Lelliottia_amnigena_S30_bc30__testmultiplegenomes.RAST.CDS.1244.
- Fumarate + Menaquinol 8 ⇌ Succinate + Menaquinone 8 in the cytosol_0. fumarate reductase (EC 1.3.99.1), encoded by Lelliottia_amnigena_S30_bc30__testmultiplegenomes.RAST.CDS.1748 and Lelliottia_amnigena_S30_bc30__testmultiplegenomes.RAST.CDS.877 and Lelliottia_amnigena_S30_bc30__testmultiplegenomes.RAST.CDS.876 and Lelliottia_amnigena_S30_bc30__testmultiplegenomes.RAST.CDS.1749.
- Fumarate + 2-Demethylmenaquinol 8 ⇌ Succinate + 2-Demethylmenaquinone 8 in the cytosol_0. fumarate reductase (EC 1.3.99.1), encoded by Lelliottia_amnigena_S30_bc30__testmultiplegenomes.RAST.CDS.877 and Lelliottia_amnigena_S30_bc30__testmultiplegenomes.RAST.CDS.876 and Lelliottia_amnigena_S30_bc30__testmultiplegenomes.RAST.CDS.1749 and Lelliottia_amnigena_S30_bc30__testmultiplegenomes.RAST.CDS.1748.
- 3 Fumarate + ProtoporphyrinogenIX ⇌ 3 Succinate + Protoporphyrin in the cytosol_0. protoporphyrinogen oxidase (anaerobic) (EC 1.3.3.4), encoded by Lelliottia_amnigena_S30_bc30__testmultiplegenomes.RAST.CDS.2369.
- Succinate + H+ + Cystathionine ⇌ L-Cysteine + O-Succinyl-L-homoserine in the cytosol_0. O-Succinyl-L-homoserine succinate-lyase (adding cysteine) (EC 2.5.1.48), encoded by Lelliottia_amnigena_S30_bc30__testmultiplegenomes.RAST.CDS.2270.
- H2O + Gly-Cys ⇌ Glycine + L-Cysteine in the cytosol_0. Gly-Cys aminopeptidase (EC 3.4.11.2), encoded by (Lelliottia_amnigena_S30_bc30__testmultiplegenomes.RAST.CDS.1348 or Lelliottia_amnigena_S30_bc30__testmultiplegenomes.RAST.CDS.598) or Lelliottia_amnigena_S30_bc30__testmultiplegenomes.RAST.CDS.767 or Lelliottia_amnigena_S30_bc30__testmultiplegenomes.RAST.CDS.646 or (Lelliottia_amnigena_S30_bc30__testmultiplegenomes.RAST.CDS.3477 or Lelliottia_amnigena_S30_bc30__testmultiplegenomes.RAST.CDS.2704) or Lelliottia_amnigena_S30_bc30__testmultiplegenomes.RAST.CDS.767 or Lelliottia_amnigena_S30_bc30__testmultiplegenomes.RAST.CDS.3435.
- H2O + gly-asp-L ⇌ Glycine + L-Aspartate in the cytosol_0. aminopeptidase (EC 3.4.13.18), encoded by (Lelliottia_amnigena_S30_bc30__testmultiplegenomes.RAST.CDS.1348 or Lelliottia_amnigena_S30_bc30__testmultiplegenomes.RAST.CDS.598) or Lelliottia_amnigena_S30_bc30__testmultiplegenomes.RAST.CDS.767 or Lelliottia_amnigena_S30_bc30__testmultiplegenomes.RAST.CDS.646 or (Lelliottia_amnigena_S30_bc30__testmultiplegenomes.RAST.CDS.3477 or Lelliottia_amnigena_S30_bc30__testmultiplegenomes.RAST.CDS.2704) or Lelliottia_amnigena_S30_bc30__testmultiplegenomes.RAST.CDS.767 or Lelliottia_amnigena_S30_bc30__testmultiplegenomes.RAST.CDS.3435.
- H2O + Gly-Phe ⇌ Glycine + L-Phenylalanine in the cytosol_0. Gly-Phe aminopeptidase (EC 3.4.11.2), encoded by (Lelliottia_amnigena_S30_bc30__testmultiplegenomes.RAST.CDS.1348 or Lelliottia_amnigena_S30_bc30__testmultiplegenomes.RAST.CDS.598) or Lelliottia_amnigena_S30_bc30__testmultiplegenomes.RAST.CDS.767 or Lelliottia_amnigena_S30_bc30__testmultiplegenomes.RAST.CDS.646 or (Lelliottia_amnigena_S30_bc30__testmultiplegenomes.RAST.CDS.3477 or Lelliottia_amnigena_S30_bc30__testmultiplegenomes.RAST.CDS.2704) or Lelliottia_amnigena_S30_bc30__testmultiplegenomes.RAST.CDS.767 or Lelliottia_amnigena_S30_bc30__testmultiplegenomes.RAST.CDS.3435.
- H2O + L-alanylglycine ⇌ Glycine + L-Alanine in the cytosol_0. aminopeptidase (EC 3.4.13.18), encoded by (Lelliottia_amnigena_S30_bc30__testmultiplegenomes.RAST.CDS.1348 or Lelliottia_amnigena_S30_bc30__testmultiplegenomes.RAST.CDS.598) or Lelliottia_amnigena_S30_bc30__testmultiplegenomes.RAST.CDS.767 or Lelliottia_amnigena_S30_bc30__testmultiplegenomes.RAST.CDS.646 or (Lelliottia_amnigena_S30_bc30__testmultiplegenomes.RAST.CDS.2704 or Lelliottia_amnigena_S30_bc30__testmultiplegenomes.RAST.CDS.3477) or Lelliottia_amnigena_S30_bc30__testmultiplegenomes.RAST.CDS.767 or Lelliottia_amnigena_S30_bc30__testmultiplegenomes.RAST.CDS.3435.
- H2O + Gly-Tyr ⇌ Glycine + L-Tyrosine in the cytosol_0. Gly-Try aminopeptidase (EC 3.4.11.2), encoded by (Lelliottia_amnigena_S30_bc30__testmultiplegenomes.RAST.CDS.598 or Lelliottia_amnigena_S30_bc30__testmultiplegenomes.RAST.CDS.1348) or Lelliottia_amnigena_S30_bc30__testmultiplegenomes.RAST.CDS.767 or Lelliottia_amnigena_S30_bc30__testmultiplegenomes.RAST.CDS.646 or (Lelliottia_amnigena_S30_bc30__testmultiplegenomes.RAST.CDS.3477 or Lelliottia_amnigena_S30_bc30__testmultiplegenomes.RAST.CDS.2704) or Lelliottia_amnigena_S30_bc30__testmultiplegenomes.RAST.CDS.767 or Lelliottia_amnigena_S30_bc30__testmultiplegenomes.RAST.CDS.3435.
- H2O + Gly-Gln ⇌ Glycine + L-Glutamine in the cytosol_0. aminopeptidase (EC 3.4.13.18), encoded by (Lelliottia_amnigena_S30_bc30__testmultiplegenomes.RAST.CDS.1348 or Lelliottia_amnigena_S30_bc30__testmultiplegenomes.RAST.CDS.598) or Lelliottia_amnigena_S30_bc30__testmultiplegenomes.RAST.CDS.767 or Lelliottia_amnigena_S30_bc30__testmultiplegenomes.RAST.CDS.646 or (Lelliottia_amnigena_S30_bc30__testmultiplegenomes.RAST.CDS.3477 or Lelliottia_amnigena_S30_bc30__testmultiplegenomes.RAST.CDS.2704) or Lelliottia_amnigena_S30_bc30__testmultiplegenomes.RAST.CDS.767 or Lelliottia_amnigena_S30_bc30__testmultiplegenomes.RAST.CDS.3435.
- H2O + gly-glu-L ⇌ L-Glutamate + Glycine in the cytosol_0. methionyl aminopeptidase, encoded by (Lelliottia_amnigena_S30_bc30__testmultiplegenomes.RAST.CDS.1348 or Lelliottia_amnigena_S30_bc30__testmultiplegenomes.RAST.CDS.598) or Lelliottia_amnigena_S30_bc30__testmultiplegenomes.RAST.CDS.767 or Lelliottia_amnigena_S30_bc30__testmultiplegenomes.RAST.CDS.646 or (Lelliottia_amnigena_S30_bc30__testmultiplegenomes.RAST.CDS.3477 or Lelliottia_amnigena_S30_bc30__testmultiplegenomes.RAST.CDS.2704) or Lelliottia_amnigena_S30_bc30__testmultiplegenomes.RAST.CDS.767 or Lelliottia_amnigena_S30_bc30__testmultiplegenomes.RAST.CDS.3435.
- ATP + L-Glutamate + 10-Formyltetrahydrofolate → ADP + Phosphate + H+ + 10-Formyl-THF-L-glutamate in the cytosol_0. 10-Formyltetrahydrofolate:L-glutamate ligase (ADP-forming) (EC 6.3.2.12, 6.3.2.17), encoded by (Lelliottia_amnigena_S30_bc30__testmultiplegenomes.RAST.CDS.3577 or Lelliottia_amnigena_S30_bc30__testmultiplegenomes.RAST.CDS.3576) and (Lelliottia_amnigena_S30_bc30__testmultiplegenomes.RAST.CDS.3577 or Lelliottia_amnigena_S30_bc30__testmultiplegenomes.RAST.CDS.3576).
- H2O + ala-L-glu-L ⇌ L-Glutamate + L-Alanine in the cytosol_0. methionyl aminopeptidase, encoded by (Lelliottia_amnigena_S30_bc30__testmultiplegenomes.RAST.CDS.598 or Lelliottia_amnigena_S30_bc30__testmultiplegenomes.RAST.CDS.1348) or Lelliottia_amnigena_S30_bc30__testmultiplegenomes.RAST.CDS.767 or Lelliottia_amnigena_S30_bc30__testmultiplegenomes.RAST.CDS.646 or (Lelliottia_amnigena_S30_bc30__testmultiplegenomes.RAST.CDS.2704 or Lelliottia_amnigena_S30_bc30__testmultiplegenomes.RAST.CDS.3477) or Lelliottia_amnigena_S30_bc30__testmultiplegenomes.RAST.CDS.767 or Lelliottia_amnigena_S30_bc30__testmultiplegenomes.RAST.CDS.3435.
- L-Glutamate + H+ + L-3-Cyanoalanine → H2O + CO2 + gamma-Glutamyl-3-aminopropiononitrile in the cytosol_0. gamma glutamyltranspeptidase family protein (EC 2.3.2.2), encoded by Lelliottia_amnigena_S30_bc30__testmultiplegenomes.RAST.CDS.2477 or Lelliottia_amnigena_S30_bc30__testmultiplegenomes.RAST.CDS.1296 or Lelliottia_amnigena_S30_bc30__testmultiplegenomes.RAST.CDS.2478.
- H2O + ala-L-Thr-L ⇌ L-Alanine + L-Threonine in the cytosol_0. methionyl aminopeptidase, encoded by (Lelliottia_amnigena_S30_bc30__testmultiplegenomes.RAST.CDS.598 or Lelliottia_amnigena_S30_bc30__testmultiplegenomes.RAST.CDS.1348) or Lelliottia_amnigena_S30_bc30__testmultiplegenomes.RAST.CDS.767 or Lelliottia_amnigena_S30_bc30__testmultiplegenomes.RAST.CDS.646 or (Lelliottia_amnigena_S30_bc30__testmultiplegenomes.RAST.CDS.2704 or Lelliottia_amnigena_S30_bc30__testmultiplegenomes.RAST.CDS.3477) or Lelliottia_amnigena_S30_bc30__testmultiplegenomes.RAST.CDS.767 or Lelliottia_amnigena_S30_bc30__testmultiplegenomes.RAST.CDS.3435.
- H2O + Ala-Gln ⇌ L-Alanine + L-Glutamine in the cytosol_0. aminopeptidase (EC 3.4.13.18), encoded by (Lelliottia_amnigena_S30_bc30__testmultiplegenomes.RAST.CDS.1348 or Lelliottia_amnigena_S30_bc30__testmultiplegenomes.RAST.CDS.598) or Lelliottia_amnigena_S30_bc30__testmultiplegenomes.RAST.CDS.767 or Lelliottia_amnigena_S30_bc30__testmultiplegenomes.RAST.CDS.646 or (Lelliottia_amnigena_S30_bc30__testmultiplegenomes.RAST.CDS.3477 or Lelliottia_amnigena_S30_bc30__testmultiplegenomes.RAST.CDS.2704) or Lelliottia_amnigena_S30_bc30__testmultiplegenomes.RAST.CDS.767 or Lelliottia_amnigena_S30_bc30__testmultiplegenomes.RAST.CDS.3435.
- H2O + ala-L-asp-L ⇌ L-Alanine + L-Aspartate in the cytosol_0. aminopeptidase (EC 3.4.13.18), encoded by (Lelliottia_amnigena_S30_bc30__testmultiplegenomes.RAST.CDS.1348 or Lelliottia_amnigena_S30_bc30__testmultiplegenomes.RAST.CDS.598) or Lelliottia_amnigena_S30_bc30__testmultiplegenomes.RAST.CDS.767 or Lelliottia_amnigena_S30_bc30__testmultiplegenomes.RAST.CDS.646 or (Lelliottia_amnigena_S30_bc30__testmultiplegenomes.RAST.CDS.2704 or Lelliottia_amnigena_S30_bc30__testmultiplegenomes.RAST.CDS.3477) or Lelliottia_amnigena_S30_bc30__testmultiplegenomes.RAST.CDS.767 or Lelliottia_amnigena_S30_bc30__testmultiplegenomes.RAST.CDS.3435.
- H2O + Ala-His ⇌ L-Alanine + L-Histidine in the cytosol_0. aminopeptidase (EC 3.4.13.18), encoded by (Lelliottia_amnigena_S30_bc30__testmultiplegenomes.RAST.CDS.598 or Lelliottia_amnigena_S30_bc30__testmultiplegenomes.RAST.CDS.1348) or Lelliottia_amnigena_S30_bc30__testmultiplegenomes.RAST.CDS.767 or Lelliottia_amnigena_S30_bc30__testmultiplegenomes.RAST.CDS.646 or (Lelliottia_amnigena_S30_bc30__testmultiplegenomes.RAST.CDS.2704 or Lelliottia_amnigena_S30_bc30__testmultiplegenomes.RAST.CDS.3477) or Lelliottia_amnigena_S30_bc30__testmultiplegenomes.RAST.CDS.767 or Lelliottia_amnigena_S30_bc30__testmultiplegenomes.RAST.CDS.3435.
- H2O + H+ + met-L-ala-L ⇌ L-Alanine + L-Methionine in the cytosol_0. methionyl aminopeptidase, encoded by (Lelliottia_amnigena_S30_bc30__testmultiplegenomes.RAST.CDS.1348 or Lelliottia_amnigena_S30_bc30__testmultiplegenomes.RAST.CDS.598) or Lelliottia_amnigena_S30_bc30__testmultiplegenomes.RAST.CDS.767 or Lelliottia_amnigena_S30_bc30__testmultiplegenomes.RAST.CDS.646 or (Lelliottia_amnigena_S30_bc30__testmultiplegenomes.RAST.CDS.2704 or Lelliottia_amnigena_S30_bc30__testmultiplegenomes.RAST.CDS.3477) or Lelliottia_amnigena_S30_bc30__testmultiplegenomes.RAST.CDS.767 or Lelliottia_amnigena_S30_bc30__testmultiplegenomes.RAST.CDS.3435.
- trdrd + L-Methionine Sulfoxide ⇌ H2O + L-Methionine + trdox in the cytosol_0. L-methionine-S-oxide reductase (EC 1.8.4.5), encoded by Lelliottia_amnigena_S30_bc30__testmultiplegenomes.RAST.CDS.1933 or Lelliottia_amnigena_S30_bc30__testmultiplegenomes.RAST.CDS.1934.
- H2O + L-Methionine + trdox ⇌ trdrd + L-Methionine (R)-S-oxide in the cytosol_0. L methionine thioredoxin disulfide S oxidoreductase L methionine R S oxide forming (EC 1.8.4.14), encoded by Lelliottia_amnigena_S30_bc30__testmultiplegenomes.RAST.CDS.4138.
- H2S2O3 + O-Acetyl-L-serine + trdrd → Acetate + H+ + Sulfite + L-Cysteine + trdox in the cytosol_0. O3 acetyl L serine thiosulfate 2 amino 2 carboxyethyltransferase reducing L cysteine forming (EC 2.5.1.47, 2.5.1.49), encoded by Lelliottia_amnigena_S30_bc30__testmultiplegenomes.RAST.CDS.3523.
- H2O + trdox + Peptide-L-methionine ⇌ trdrd + Peptide-L-methionine (R)-S-oxide in the cytosol_0. peptide-methionine:thioredoxin-disulfide S-oxidoreductase (EC 1.8.4.12), encoded by Lelliottia_amnigena_S30_bc30__testmultiplegenomes.RAST.CDS.402.
- APS + trdrd → AMP + H+ + Sulfite + trdox in the cytosol_0. AMP sulfite thioredoxin disulfide oxidoreductaseadenosine 5 phosphosulfate forming (EC 1.8.4.10), encoded by Lelliottia_amnigena_S30_bc30__testmultiplegenomes.RAST.CDS.3160.
- H2O2 + trdrd → 2 H2O + trdox in the cytosol_0. hydrogen peroxide reductase (thioredoxin) (EC 1.11.1.-), encoded by Lelliottia_amnigena_S30_bc30__testmultiplegenomes.RAST.CDS.3484.
- H2O + Gly-Met ⇌ Glycine + L-Methionine in the cytosol_0. aminopeptidase (EC 3.4.13.18), encoded by (Lelliottia_amnigena_S30_bc30__testmultiplegenomes.RAST.CDS.598 or Lelliottia_amnigena_S30_bc30__testmultiplegenomes.RAST.CDS.1348) or Lelliottia_amnigena_S30_bc30__testmultiplegenomes.RAST.CDS.767 or Lelliottia_amnigena_S30_bc30__testmultiplegenomes.RAST.CDS.646 or (Lelliottia_amnigena_S30_bc30__testmultiplegenomes.RAST.CDS.3477 or Lelliottia_amnigena_S30_bc30__testmultiplegenomes.RAST.CDS.2704) or Lelliottia_amnigena_S30_bc30__testmultiplegenomes.RAST.CDS.767 or Lelliottia_amnigena_S30_bc30__testmultiplegenomes.RAST.CDS.3435.
- H2O + Gly-Leu ⇌ Glycine + L-Leucine in the cytosol_0. Gly-Leu aminopeptidase (EC 3.4.11.2), encoded by (Lelliottia_amnigena_S30_bc30__testmultiplegenomes.RAST.CDS.1348 or Lelliottia_amnigena_S30_bc30__testmultiplegenomes.RAST.CDS.598) or Lelliottia_amnigena_S30_bc30__testmultiplegenomes.RAST.CDS.767 or Lelliottia_amnigena_S30_bc30__testmultiplegenomes.RAST.CDS.646 or (Lelliottia_amnigena_S30_bc30__testmultiplegenomes.RAST.CDS.2704 or Lelliottia_amnigena_S30_bc30__testmultiplegenomes.RAST.CDS.3477) or Lelliottia_amnigena_S30_bc30__testmultiplegenomes.RAST.CDS.767 or Lelliottia_amnigena_S30_bc30__testmultiplegenomes.RAST.CDS.3435.
- H2O + gly-asn-L ⇌ Glycine + L-Asparagine in the cytosol_0. methionyl aminopeptidase, encoded by (Lelliottia_amnigena_S30_bc30__testmultiplegenomes.RAST.CDS.1348 or Lelliottia_amnigena_S30_bc30__testmultiplegenomes.RAST.CDS.598) or Lelliottia_amnigena_S30_bc30__testmultiplegenomes.RAST.CDS.767 or Lelliottia_amnigena_S30_bc30__testmultiplegenomes.RAST.CDS.646 or (Lelliottia_amnigena_S30_bc30__testmultiplegenomes.RAST.CDS.2704 or Lelliottia_amnigena_S30_bc30__testmultiplegenomes.RAST.CDS.3477) or Lelliottia_amnigena_S30_bc30__testmultiplegenomes.RAST.CDS.767 or Lelliottia_amnigena_S30_bc30__testmultiplegenomes.RAST.CDS.3435.
- NADH + H+ + 2-Demethylmenaquinone 8 → NAD + 2-Demethylmenaquinol 8 in the cytosol_0. quinone reductase (EC 1.6.5.2, 1.6.5.3), encoded by Lelliottia_amnigena_S30_bc30__testmultiplegenomes.RAST.CDS.467 or Lelliottia_amnigena_S30_bc30__testmultiplegenomes.RAST.CDS.4522.
- H+ + (CH3)3NO + 2-Demethylmenaquinol 8 ⇌ H2O + (CH3)3N + 2-Demethylmenaquinone 8 in the cytosol_0. Trimethylamine N-oxide reductase (demethylmenaquinol 8), encoded by Lelliottia_amnigena_S30_bc30__testmultiplegenomes.RAST.CDS.689 or Lelliottia_amnigena_S30_bc30__testmultiplegenomes.RAST.CDS.687 or Lelliottia_amnigena_S30_bc30__testmultiplegenomes.RAST.CDS.688.
- DMSO + 2-Demethylmenaquinol 8 ⇌ H2O + Methyl sulfide + 2-Demethylmenaquinone 8 in the cytosol_0. Dimethyl sulfoxide reductase (Demethylmenaquinol 8), encoded by Lelliottia_amnigena_S30_bc30__testmultiplegenomes.RAST.CDS.689 or Lelliottia_amnigena_S30_bc30__testmultiplegenomes.RAST.CDS.687 or Lelliottia_amnigena_S30_bc30__testmultiplegenomes.RAST.CDS.688.
- DMSO + Menaquinol 8 ⇌ H2O + Methyl sulfide + Menaquinone 8 in the cytosol_0. Dimethyl sulfoxide reductase (Menaquinol 8), encoded by Lelliottia_amnigena_S30_bc30__testmultiplegenomes.RAST.CDS.689 or Lelliottia_amnigena_S30_bc30__testmultiplegenomes.RAST.CDS.687 or Lelliottia_amnigena_S30_bc30__testmultiplegenomes.RAST.CDS.688.
- NADH + H+ + Menaquinone 8 → NAD + Menaquinol 8 in the cytosol_0. NADH dehydrogenase (menaquinone-8 & 0 protons) (EC 1.6.5.3), encoded by Lelliottia_amnigena_S30_bc30__testmultiplegenomes.RAST.CDS.467 or Lelliottia_amnigena_S30_bc30__testmultiplegenomes.RAST.CDS.4522.
- L-Malate + Menaquinone 8 → Oxaloacetate + Menaquinol 8 in the cytosol_0. Malate dehydrogenase (menaquinone 8 as acceptor) (EC 1.1.99.16), encoded by Lelliottia_amnigena_S30_bc30__testmultiplegenomes.RAST.CDS.3662.
- L-Lactate + Menaquinone 8 → Pyruvate + Menaquinol 8 in the cytosol_0. L-Lactate dehydrogenase (menaquinone) (EC 1.1.2.3), encoded by Lelliottia_amnigena_S30_bc30__testmultiplegenomes.RAST.CDS.4657 or Lelliottia_amnigena_S30_bc30__testmultiplegenomes.RAST.CDS.1980.
- S-Dihydroorotate + Menaquinone 8 → Orotate + Menaquinol 8 in the cytosol_0. dihydroorotic acid (menaquinone-8) (EC 1.3.3.1), encoded by Lelliottia_amnigena_S30_bc30__testmultiplegenomes.RAST.CDS.638.
- Glycerol-3-phosphate + CDP-1,2-diisopentadecanoylglycerol ⇌ CMP + Diisopentadecanoylphosphatidylglycerophosphate in the cytosol_0. isopentadecanoyl-CDPdiacylglycerol:sn-glycerol-3-phosphate 3-phosphatidyltransferase (EC 2.7.8.5), encoded by Lelliottia_amnigena_S30_bc30__testmultiplegenomes.RAST.CDS.4026.
- H2O + Diisopentadecanoylphosphatidylglycerophosphate → Phosphate + H+ + Diisopentadecanoylphosphatidylglycerol in the cytosol_0. isopentadecanoyl-Phosphatidylglycerophosphate phosphohydrolase (EC 3.1.3.27), encoded by Lelliottia_amnigena_S30_bc30__testmultiplegenomes.RAST.CDS.4355.
- Glycerol-3-phosphate + fa4coa → CoA + 1-anteisopentadecanoyl-sn-glycerol 3-phosphate in the cytosol_0. anteisopentadecanoyl-glycerol-3-phosphate O-acyltransferase (EC 2.3.1.15), encoded by Lelliottia_amnigena_S30_bc30__testmultiplegenomes.RAST.CDS.1851.
- Glycerol-3-phosphate + fa11coa → CoA + 1-isoheptadecanoyl-sn-glycerol 3-phosphate in the cytosol_0. isoheptadecanoyl-glycerol-3-phosphate O-acyltransferase (EC 2.3.1.15), encoded by Lelliottia_amnigena_S30_bc30__testmultiplegenomes.RAST.CDS.1851.
- H2O + 2-dodecanoyl-sn-glycerol 3-phosphate ⇌ 2 H+ + Glycerol-3-phosphate + ddca in the cytosol_0. Lysophospholipase L2 (2-acylglycerophosphotidate, n-C12:0) (EC 3.1.1.5), encoded by Lelliottia_amnigena_S30_bc30__testmultiplegenomes.RAST.CDS.2341 or Lelliottia_amnigena_S30_bc30__testmultiplegenomes.RAST.CDS.2342.
- H2O + 1-dodecanoyl-sn-glycerol 3-phosphate ⇌ H+ + Glycerol-3-phosphate + ddca in the cytosol_0. Lysophospholipase L1 (2-acylglycerophosphotidate, n-C12:0) (periplasm) (EC 3.1.1.5), encoded by Lelliottia_amnigena_S30_bc30__testmultiplegenomes.RAST.CDS.2342 or Lelliottia_amnigena_S30_bc30__testmultiplegenomes.RAST.CDS.2341.
- H2O + 2-octadec-11-enoyl-sn-glycerol 3-phosphate ⇌ 2 H+ + Glycerol-3-phosphate + octadecenoate in the cytosol_0. Lysophospholipase L2 (2-acylglycerophosphotidate, n-C18:1) (EC 3.1.1.5), encoded by Lelliottia_amnigena_S30_bc30__testmultiplegenomes.RAST.CDS.2342 or Lelliottia_amnigena_S30_bc30__testmultiplegenomes.RAST.CDS.2341.
- H2O + 1-octadec-11-enoyl-sn-glycerol 3-phosphate ⇌ 2 H+ + Glycerol-3-phosphate + octadecenoate in the cytosol_0. Lysophospholipase L1 (2-acylglycerophosphotidate, n-C18:1) (periplasm) (EC 3.1.1.5), encoded by Lelliottia_amnigena_S30_bc30__testmultiplegenomes.RAST.CDS.2341 or Lelliottia_amnigena_S30_bc30__testmultiplegenomes.RAST.CDS.2342.
- Glycerol-3-phosphate + CDP-1,2-dianteisopentadecanoylglycerol ⇌ CMP + Dianteisopentadecanoylphosphatidylglycerophosphate in the cytosol_0. anteisopentadecanoyl-CDPdiacylglycerol:sn-glycerol-3-phosphate 3-phosphatidyltransferase (EC 2.7.8.5), encoded by Lelliottia_amnigena_S30_bc30__testmultiplegenomes.RAST.CDS.4026.
- H2O + Dianteisopentadecanoylphosphatidylglycerophosphate → Phosphate + H+ + Dianteisopentadecanoylphosphatidylglycerol in the cytosol_0. anteisopentadecanoyl-Phosphatidylglycerophosphate phosphohydrolase (EC 3.1.3.27), encoded by Lelliottia_amnigena_S30_bc30__testmultiplegenomes.RAST.CDS.4355.
- H+ + Glycerol-3-phosphate + Octadecanoyl-ACP → ACP + 1-octadecanoyl-sn-glycerol 3-phosphate in the cytosol_0. glycerol-3-phosphate acyltransferase (C18:0) (EC 2.3.1.15), encoded by Lelliottia_amnigena_S30_bc30__testmultiplegenomes.RAST.CDS.1851.
- CoA + H+ + Octodecanoyl-ACP ⇌ strcoa + ACP in the cytosol_0. stearyl-ACP:[acyl-carrier-protein] transferase (EC 2.3.1.3), encoded by Lelliottia_amnigena_S30_bc30__testmultiplegenomes.RAST.CDS.487 or Lelliottia_amnigena_S30_bc30__testmultiplegenomes.RAST.CDS.488 or Lelliottia_amnigena_S30_bc30__testmultiplegenomes.RAST.CDS.2569.
- ATP + ACP + hexadecenoate → PPi + AMP + 2 H+ + Hexadecenoyl-ACP in the cytosol_0. acyl-[acyl-carrier-protein] synthetase  (n-C16:1) (EC 6.2.1.20), encoded by Lelliottia_amnigena_S30_bc30__testmultiplegenomes.RAST.CDS.3100 or Lelliottia_amnigena_S30_bc30__testmultiplegenomes.RAST.CDS.485 or Lelliottia_amnigena_S30_bc30__testmultiplegenomes.RAST.CDS.3100.
- 2 H+ + Glycerol-3-phosphate + Hexadecenoyl-ACP → ACP + 1-hexadec-9-enoyl-sn-glycerol 3-phosphate in the cytosol_0. glycerol-3-phosphate acyltransferase (C16:1) (EC 2.3.1.15), encoded by Lelliottia_amnigena_S30_bc30__testmultiplegenomes.RAST.CDS.1851.
- ATP + Palmitate + ACP → PPi + AMP + 2 H+ + Palmitoyl-ACP in the cytosol_0. palmitate acyl carrier protein ligase (EC 6.2.1.20), encoded by Lelliottia_amnigena_S30_bc30__testmultiplegenomes.RAST.CDS.3100 or Lelliottia_amnigena_S30_bc30__testmultiplegenomes.RAST.CDS.3100.